L-arginine biosynthesis in Agromyces seonyuensis

Class: Amino-acid biosynthesis. Proteins placed by automatic annotation (unreviewed entries).

Sub-pathway: N(2)-acetyl-L-ornithine from L-glutamate
Step 1 of 4: amino-acid N-acetyltransferase (EC 2.3.1.1); glutamate N-acetyltransferase (EC 2.3.1.35). Genes: argJ (GB864_10315, A0A6I4P3Z3)
  L-glutamate + acetyl-CoA = N-acetyl-L-glutamate + CoA + H(+) [RHEA:24292]
  N(2)-acetyl-L-ornithine + L-glutamate = N-acetyl-L-glutamate + L-ornithine [RHEA:15349]
Step 2 of 4: acetylglutamate kinase (EC 2.7.2.8). Genes: argB (GB864_10310, A0A6I4NXG0)
  N-acetyl-L-glutamate + ATP = N-acetyl-L-glutamyl 5-phosphate + ADP [RHEA:14629]
Step 3 of 4: N-acetyl-gamma-glutamyl-phosphate reductase (EC 1.2.1.38). Genes: argC (GB864_10320, A0A6I4NXA1)
  N-acetyl-L-glutamate 5-semialdehyde + phosphate + NADP(+) = N-acetyl-L-glutamyl 5-phosphate + NADPH + H(+) [RHEA:21588]
Step 4 of 4: acetylornithine transaminase (EC 2.6.1.11). Genes: argD (GB864_10305, A0A6I4P5T2)
  N(2)-acetyl-L-ornithine + 2-oxoglutarate = N-acetyl-L-glutamate 5-semialdehyde + L-glutamate [RHEA:18049]

Sub-pathway: carbamoyl phosphate from bicarbonate
Step 1 of 1: carbamoyl-phosphate synthase (glutamine-hydrolyzing) (EC 6.3.5.5). Genes: carA (GB864_00420, A0A6I4P1C9)
  hydrogencarbonate + L-glutamine + 2 ATP + H2O = carbamoyl phosphate + L-glutamate + 2 ADP + phosphate + 2 H(+) [RHEA:18633]
  L-glutamine + H2O = L-glutamate + NH4(+) [RHEA:15889]
Step 1 of 1: carbamoyl-phosphate synthase (glutamine-hydrolyzing) (EC 6.3.5.5); carbamoyl-phosphate synthase (ammonia) (EC 6.3.4.16). Genes: carB (GB864_00425, A0A6I4NRE1)
  hydrogencarbonate + L-glutamine + 2 ATP + H2O = carbamoyl phosphate + L-glutamate + 2 ADP + phosphate + 2 H(+) [RHEA:18633]
  hydrogencarbonate + NH4(+) + 2 ATP = carbamoyl phosphate + 2 ADP + phosphate + 2 H(+) [RHEA:18029]

Sub-pathway: L-arginine from L-ornithine and carbamoyl phosphate
Step 2 of 3: argininosuccinate synthase (EC 6.3.4.5). Genes: argG (GB864_14555, A0A6I4NZM4)
  L-citrulline + L-aspartate + ATP = 2-(N(omega)-L-arginino)succinate + AMP + diphosphate + H(+) [RHEA:10932]
Step 3 of 3: argininosuccinate lyase (EC 4.3.2.1). Genes: argH (GB864_10295, A0A6I4P2H8)
  2-(N(omega)-L-arginino)succinate = fumarate + L-arginine [RHEA:24020]
